Arginine and proline metabolism in Aminomonas paucivorans DSM 12260
Subsystem of EMBL GEMs Aminomonas paucivorans DSM 12260, a genome-scale metabolic model of Aminomonas paucivorans DSM 12260. It holds 26 reactions and 21 genes.
The model file names no subsystems; reactions are grouped by the subsystem or pathway that their identifiers have in BiGG, VMH, KEGG or MetaCyc, so a group may be only a fragment of its pathway.

reaction | equation | compartment | EC | gene rule | PMID
ACODA: Acetylornithine deacetylase | N2-Acetyl-L-ornithine + H2O -> Acetate + Ornithine | cytosol | 3.5.1.16 | WP_006300642.1 | -
OCBT: Ornithine carbamoyltransferase | Carbamoyl phosphate + Ornithine <-> L-Citrulline + H+ + Phosphate | cytosol | 2.1.3.3 | WP_006301045.1 or WP_006301649.1 | -
ARGSS: Argininosuccinate synthase | L-Aspartate + ATP + L-Citrulline -> AMP + N(omega)-(L-Arginino)succinate + H+ + Diphosphate | cytosol | 6.3.4.5 | WP_006300803.1 | -
ARGSL: Argininosuccinate lyase | N(omega)-(L-Arginino)succinate <-> L-Arginine + Fumarate | cytosol | 4.3.2.1 | WP_006300487.1 | -
ORNCD: Ornithine cyclodeaminase | Ornithine -> Ammonium + L-Proline | cytosol | 4.3.1.12 | WP_006301407.1 or WP_006301554.1 | -
ORNDC: Ornithine Decarboxylase | H+ + Ornithine -> CO2 + Putrescine | cytosol | 4.1.1.17 | WP_006300577.1 | -
PTRCTA: Putrescine Transaminase | 2-Oxoglutarate + Putrescine -> 4-Aminobutanal + L-Glutamate | cytosol | 2.6.1.82 | - | -
ACGS: N-acetylglutamate synthase | Acetyl-CoA + L-Glutamate -> N-Acetyl-L-glutamate + CoA + H+ | cytosol | 2.3.1.1 | - | -
ACGK: Acetylglutamate kinase | N-Acetyl-L-glutamate + ATP -> N-Acetyl-L-glutamyl 5-phosphate + ADP | cytosol | 2.7.2.8 | WP_006300078.1 | -
AGPR: N-acetyl-g-glutamyl-phosphate reductase | N-Acetyl-L-glutamate 5-semialdehyde + NADP+ + Phosphate <-> N-Acetyl-L-glutamyl 5-phosphate + H+ + NADPH | cytosol | 1.2.1.38 | WP_006300077.1 | -
ACOTA: Acetylornithine transaminase | N2-Acetyl-L-ornithine + 2-Oxoglutarate <-> N-Acetyl-L-glutamate 5-semialdehyde + L-Glutamate | cytosol | 2.6.1.11 | WP_006300079.1 | -
NACODA: N-acetylornithine deacetylase | N-Acetyl-L-glutamate 5-semialdehyde + H2O -> Acetate + L-Glutamate 5-semialdehyde | cytosol | - | WP_006300642.1 | -
G5SADs: L-glutamate 5-semialdehyde dehydratase (spontaneous) | L-Glutamate 5-semialdehyde -> 1-Pyrroline-5-carboxylate + H+ + H2O | cytosol | - | none (spontaneous) | -
P5CD: 1-pyrroline-5-carboxylate dehydrogenase | 1-Pyrroline-5-carboxylate + 2 H2O + NAD+ -> L-Glutamate + H+ + NADH | cytosol | 1.5.1.12 | WP_006300269.1 | -
UNK3: 2-keto-4-methylthiobutyrate transamination | L-Glutamate + 2-keto-4-methylthiobutyrate -> 2-Oxoglutarate + L-Methionine | cytosol | 2.6.1.5, 2.6.1.57 | - | -
ABTA: 4-aminobutyrate transaminase | 4-Aminobutanoate + 2-Oxoglutarate -> L-Glutamate + Succinic semialdehyde | cytosol | 2.6.1.19 | WP_006299728.1 or WP_006300079.1 or WP_006301236.1 | -
ORNTA: Ornithine transaminase | 2-Oxoglutarate + Ornithine -> L-Glutamate + L-Glutamate 5-semialdehyde | cytosol | 2.6.1.13 | WP_006299623.1 or WP_006300079.1 | -
P5CR: Pyrroline-5-carboxylate reductase | 1-Pyrroline-5-carboxylate + 2 H+ + NADPH -> NADP+ + L-Proline | cytosol | 1.5.1.2 | WP_006300559.1 | -
P5CRx: Pyrroline-5-carboxylate reductase(nadh) | 1-Pyrroline-5-carboxylate + 2 H+ + NADH -> NAD+ + L-Proline | cytosol | 1.5.99.8 | WP_006300559.1 | -
SPMS: Spermidine synthase | S-Adenosylmethioninamine + Putrescine -> 5-Methylthioadenosine + H+ + Spermidine | cytosol | 2.5.1.16 | WP_006299766.1 | -
MTAP: 5  methylthioadenosine phosphorylase | 5-Methylthioadenosine + Phosphate -> Adenine + 5-Methylthio-5-deoxy-D-ribose 1-phosphate | cytosol | 2.4.2.28 | - | -
MTRI: 5-methylthioribose-1-phosphate isomerase | 5-Methylthio-5-deoxy-D-ribose 1-phosphate <-> 5-Methylthio-5-deoxy-D-ribulose 1-phosphate | cytosol | 5.3.1.23 | WP_006300950.1 | -
MDRPD: 5-Methylthio-5-deoxy-D-ribulose 1-phosphate dehydratase | 5-Methylthio-5-deoxy-D-ribulose 1-phosphate -> H2O + 2,3-diketo-5-methylthio-1-phosphopentane | cytosol | 4.2.1.109 | - | -
DKMPPD2: 2 3 diketo 5 methylthio 1 phosphopentane degradation reaction | 3 H2O + 2,3-diketo-5-methylthio-1-phosphopentane -> Formate + 6 H+ + Phosphate + 2-keto-4-methylthiobutyrate | cytosol | - | - | -
ADMDC: Adenosylmethionine decarboxylase | S-Adenosyl-L-methionine + H+ -> S-Adenosylmethioninamine + CO2 | cytosol | 4.1.1.50 | WP_006300783.1 | -
CBPS: Carbamoyl-phosphate synthase (glutamine-hydrolysing) | 2 ATP + L-Glutamine + H2O + Bicarbonate -> 2 ADP + Carbamoyl phosphate + L-Glutamate + 2 H+ + Phosphate | cytosol | 6.3.5.5 | WP_006299932.1 and WP_006299933.1 | -